# Riboflavin metabolism - Betaproteobacteria bacterium GR16-43
KEGG pathway beba00740
Organism: Betaproteobacteria bacterium GR16-43 (Prokaryotes > Bacteria > Betaproteobacteria > unclassified Betaproteobacteria)
Genes are placed on KEGG's reference pathway by orthology. The organism may not use every step.
Class: Metabolism > Metabolism of cofactors and vitamins

[Riboflavin biosynthesis, plants and bacteria, GTP => riboflavin/FMN/FAD (module M00125, partly present)]
1) GTP => 2,5-Diamino-6-(5-phospho-D-ribosylamino)pyrimidin-4(3H)-one. GTP + 4 H2O <=> Formate + 2,5-Diamino-6-(5-phospho-D-ribosylamino)pyrimidin-4(3H)-one + 2 Orthophosphate (R00425, EC 3.5.4.25). Catalysed by 3,4-dihydroxy 2-butanone 4-phosphate synthase / GTP cyclohydrolase II: BWI17_18880.
2) 2,5-Diamino-6-(5-phospho-D-ribosylamino)pyrimidin-4(3H)-one => 5-Amino-6-(5'-phosphoribosylamino)uracil. 2,5-Diamino-6-(5-phospho-D-ribosylamino)pyrimidin-4(3H)-one + H2O <=> 5-Amino-6-(5'-phosphoribosylamino)uracil + Ammonia (R03459, EC 3.5.4.26). Catalysed by diaminohydroxyphosphoribosylaminopyrimidine deaminase / 5-amino-6-(5-phosphoribosylamino)uracil reductase: BWI17_18895.
3) 5-Amino-6-(5'-phosphoribosylamino)uracil => 5-Amino-6-(5'-phospho-D-ribitylamino)uracil. 5-Amino-6-(5'-phospho-D-ribitylamino)uracil + NADP+ <=> 5-Amino-6-(5'-phosphoribosylamino)uracil + NADPH + H+ (R03458, EC 1.1.1.193). Catalysed by diaminohydroxyphosphoribosylaminopyrimidine deaminase / 5-amino-6-(5-phosphoribosylamino)uracil reductase: BWI17_18895.
4) 5-Amino-6-(5'-phospho-D-ribitylamino)uracil => 5-Amino-6-(1-D-ribitylamino)uracil. Reaction R07280. No gene is listed for this step.
5) New starting compound: D-Ribulose 5-phosphate => L-3,4-Dihydroxybutan-2-one 4-phosphate. D-Ribulose 5-phosphate <=> L-3,4-Dihydroxybutan-2-one 4-phosphate + Formate (R07281, EC 4.1.99.12). Catalysed by 3,4-dihydroxy 2-butanone 4-phosphate synthase / GTP cyclohydrolase II: BWI17_18880.
6) 5-Amino-6-(1-D-ribitylamino)uracil + L-3,4-Dihydroxybutan-2-one 4-phosphate => 6,7-Dimethyl-8-(D-ribityl)lumazine. 5-Amino-6-(1-D-ribitylamino)uracil + L-3,4-Dihydroxybutan-2-one 4-phosphate <=> 6,7-Dimethyl-8-(D-ribityl)lumazine + 2 H2O + Orthophosphate (R04457, EC 2.5.1.78). Catalysed by 6,7-dimethyl-8-ribityllumazine synthase: BWI17_18875.
7) 6,7-Dimethyl-8-(D-ribityl)lumazine => Riboflavin. 2 6,7-Dimethyl-8-(D-ribityl)lumazine <=> Riboflavin + 5-Amino-6-(1-D-ribitylamino)uracil (R00066, EC 2.5.1.9). Catalysed by riboflavin synthase: BWI17_18890.
8) Riboflavin => FMN. ATP + Riboflavin <=> ADP + FMN (R00549, EC 2.7.1.26). Catalysed by riboflavin kinase / FMN adenylyltransferase: BWI17_08460.
9) FMN => FAD. ATP + FMN <=> Diphosphate + FAD (R00161, EC 2.7.7.2). Catalysed by riboflavin kinase / FMN adenylyltransferase: BWI17_08460.

[Further reactions]
Dimethylallyl diphosphate => Dimethylallyl phosphate. Dimethylallyl diphosphate + H2O <=> Dimethylallyl phosphate + Orthophosphate (R12896, EC 3.6.1.-). Catalysed by ADP-ribose diphosphatase: BWI17_10060.
